Purine nucleoside salvage in Anopheles culicifacies

Class: Purine metabolism. Proteins placed by automatic annotation (unreviewed entries).

Member: purine-nucleoside phosphorylase (EC 2.4.2.1). Genes: ACUA027654 (A0A182MW19)
  guanosine + phosphate = alpha-D-ribose 1-phosphate + guanine [RHEA:13233]
  inosine + phosphate = alpha-D-ribose 1-phosphate + hypoxanthine [RHEA:27646]
  2'-deoxyinosine + phosphate = 2-deoxy-alpha-D-ribose 1-phosphate + hypoxanthine [RHEA:27750]
  2'-deoxyguanosine + phosphate = 2-deoxy-alpha-D-ribose 1-phosphate + guanine [RHEA:27738]
